GMP biosynthesis in Tepidicaulis marinus

Class: Purine metabolism. Proteins placed by automatic annotation (unreviewed entries).

Sub-pathway: GMP from XMP (L-Gln route)
Step 1 of 1: GMP synthase (glutamine-hydrolyzing) (EC 6.3.5.2). Genes: guaA (M2A_2307, A0A081BCP0)
  XMP + L-glutamine + ATP + H2O = GMP + L-glutamate + AMP + diphosphate + 2 H(+) [RHEA:11680]
